Pyruvate fermentation to lactate in Lactobacillus kalixensis DSM 16043

Class: Fermentation. Proteins placed by automatic annotation (unreviewed entries).

Sub-pathway: (S)-lactate from pyruvate
Step 1 of 1: L-lactate dehydrogenase (EC 1.1.1.27). Genes: ldh (FC46_GL000786, A0A0R1U8A9), ldh (FC46_GL000289, A0A0R1UA87)
  (S)-lactate + NAD(+) = pyruvate + NADH + H(+) [RHEA:23444]
